# Other glycan degradation - Streptomyces subrutilus
KEGG pathway ssub00511
Organism: Streptomyces subrutilus (Prokaryotes > Bacteria > Actinomycetota > Streptomyces)
Projected from a reference pathway through KEGG orthologs, so not all of it need apply to this organism.
Class: Metabolism > Glycan biosynthesis and metabolism

Genes
- CP968_03980: beta-hexosaminidase [K12373; EC 3.2.1.52]
- CP968_04075: beta-N-acetylglucosaminidase [K12373; EC 3.2.1.52]
- CP968_20650: beta-N-acetylhexosaminidase [K12373; EC 3.2.1.52]
- CP968_21355: beta-N-acetylhexosaminidase [K12373; EC 3.2.1.52]
